MapMan bin: RNA biosynthesis > transcriptional regulation > transcription factor (DPB3)
Species: Coffea canephora
Database: MapMan bin assignment (PLAZA 5.0)
Identifier: 15.5.48
Parent bin: RNA biosynthesis > transcriptional regulation

Genes assigned to this bin (2):
- Cc01_g11290
- Cc11_g16840
